Phosphatidylglycerol biosynthesis in Heterodermia speciosa

Class: Phospholipid metabolism. Proteins placed by automatic annotation (unreviewed entries).

Sub-pathway: phosphatidylglycerol from CDP-diacylglycerol
Step 1 of 2: CDP-diacylglycerol--glycerol-3-phosphate 1-phosphatidyltransferase (EC 2.7.8.5). Genes: PGS1 (HETSPECPRED_005111, A0A8H3FAY2)
  a CDP-1,2-diacyl-sn-glycerol + sn-glycerol 3-phosphate = a 1,2-diacyl-sn-glycero-3-phospho-(1'-sn-glycero-3'-phosphate) + CMP + H(+) [RHEA:12593]
